# RNA degradation - Cereibacter azotoformans
KEGG pathway cazt03018
Organism: Cereibacter azotoformans (Prokaryotes > Bacteria > Alphaproteobacteria > Cereibacter)
Genes are placed on KEGG's reference pathway by orthology. The organism may not use every step.
Class: Genetic Information Processing > Folding, sorting and degradation

[Genes]
* LV780_12950: RNA pyrophosphohydrolase [K08311; EC 3.6.1.-]
* LV780_03310: Rne/Rng family ribonuclease [K08300; EC 3.1.26.12]
* eno (LV780_03975): phosphopyruvate hydratase [K01689; EC 4.2.1.11]
* pnp (LV780_13300): polyribonucleotide nucleotidyltransferase [K00962; EC 2.7.7.8]
* LV780_01585: DEAD/DEAH box helicase [K11927; EC 5.6.2.7]
* rnr (LV780_00245): ribonuclease R [K12573; EC 3.1.13.1]
* LV780_13490: DEAD/DEAH box helicase [K05592; EC 5.6.2.7]
* recQ (LV780_00080): DNA helicase RecQ [K03654; EC 5.6.2.4]
* rho (LV780_14700): transcription termination factor Rho [K03628]
* LV780_08835: ribonuclease J [K12574; EC 3.1.-.-]
* dnaK (LV780_14205): molecular chaperone DnaK [K04043]
* groL (LV780_09850): chaperonin GroEL [K04077; EC 5.6.1.7]
* hfq (LV780_06705): RNA chaperone Hfq [K03666]
* LV780_01780: RNA degradosome polyphosphate kinase [K00937; EC 2.7.4.1]
* ppk2 (LV780_01835): polyphosphate kinase 2 [K22468; EC 2.7.4.34]
* ppk2 (LV780_09745): polyphosphate kinase 2 [K22468; EC 2.7.4.34]
* LV780_14825: CCA tRNA nucleotidyltransferase [K00970; EC 2.7.7.19]
